7-cyano-7-deazaguanine biosynthesis in Trichococcus shcherbakoviae subsp. psychrophilus

Class: Purine metabolism. Proteins placed by automatic annotation (unreviewed entries).

Member: 7-cyano-7-deazaguanine synthase (EC 6.3.4.20). Genes: queC (FHK04_03500, A0A5C5ECJ5)
  7-carboxy-7-carbaguanine + NH4(+) + 2 ATP = 7-cyano-7-carbaguanine + 2 AMP + 2 diphosphate + 2 H(+) [RHEA:27982]
